FMN biosynthesis in Desulfovibrio porci

Class: Cofactor biosynthesis. Proteins placed by automatic annotation (unreviewed entries).

Sub-pathway: FMN from riboflavin (ATP route)
Step 1 of 1: riboflavin kinase (EC 2.7.1.26); FAD synthase (EC 2.7.7.2). Genes: FYJ44_12135 (A0A6L5XNB5)
  riboflavin + ATP = FMN + ADP + H(+) [RHEA:14357]
  FMN + ATP + H(+) = FAD + diphosphate [RHEA:17237]
